Target: Odr4
Organism: Mus musculus (translated from human by orthology)
Evidence: text mining, prediction, high-throughput screens or automatic expansion of pathway diagrams; not curated as such by hand
Identifier: Q4PJX1
Protein name: Protein odr-4 homolog

Text-mined or predicted regulation:
1. Transcription factors without a cited paper, each regulates transcription of Odr4: Cebpa, Foxa1, Gata2, Gata3 [PAZAR, DoRothEA confidence D]; Ctcf [ENCODE-proximal, PAZAR, DoRothEA confidence D]